2529381.3 (emmamglass/ProbioticsAndWomensHealth): Peptidoglycan biosynthesis
Organism: Enterobacter wuhouensis
6 reactions and 12 genes.
The model file names no subsystems; reactions are grouped by the subsystem or pathway that their identifiers have in BiGG, VMH, KEGG or MetaCyc, so a group may be only a fragment of its pathway.
Gene identifiers with a prefix, such as psed:DM292_00360, appear to be sequence matches in KEGG and can belong to other species.

- Bactoprenyl diphosphate + H2O → Phosphate + 2 H+ + Undecaprenylphosphate in the cytosol. Undecaprenyl-diphosphate phosphohydrolase (EC 3.6.1.27), encoded by psed:DM292_00360 or ecli:ECNIH5_07000 or esh:C1N69_19490 or say:TPY_0611 or tmai:FVE67_06405.
- UDPMurAc(oyl-L-Ala-D-gamma-Glu-L-Lys-D-Ala-D-Ala) + Undecaprenylphosphate ⇌ MurAc(oyl-L-Ala-D-gamma-Glu-L-Lys-D-Ala-D-Ala)-diphospho- undecaprenol + UMP in the cytosol. Udpmurac(Oyl-L-Ala-D-Gamma-Glu-L-Lys-D-Ala-D-Ala):Undecaprenyl-Phosphate Phospho-N-Acetylmuramoyl-Pentapeptide-Transferase (EC 2.7.8.13), encoded by ecle:ECNIH2_04570.
- UDP-N-acetylmuramoyl-L-alanyl-D-glutamyl-6-carboxy-L-lysyl-D-alanyl- D-alanine + Undecaprenylphosphate ⇌ Undecaprenyl-diphospho-N-acetylmuramoyl-L-alanyl-D-glutamyl-meso-2-6-diaminopimeloyl-D-alanyl-D-alanine + UMP in the cytosol. Udp-N-Acetylmuramoyl-L-Alanyl-Gamma-D-Glutamyl-Meso-2,6-Diaminopimeloyl-D-Alanyl-D-Alanine:Undecaprenyl-Phosphate Phospho-N-Acetylmuramoyl-Pentapeptide-Transferase (EC 2.7.8.13), encoded by ecle:ECNIH2_04570.
- Undecaprenyl-diphospho-N-acetylmuramoyl-L-alanyl-D-glutamyl-meso-2-6-diaminopimeloyl-D-alanyl-D-alanine + UDP-N-acetylglucosamine ⇌ Undecaprenyl-diphospho-N-acetylmuramoyl--N-acetylglucosamine-L-ala-D-glu-meso-2-6-diaminopimeloyl-D-ala-D-ala + UDP in the cytosol. Udp-N-Acetyl-D-Glucosamine:Undecaprenyl-Diphospho-N-Acetylmuramoyl-L-Alanyl-Gamma-D-Glutamyl-Meso-2,6-Diaminopimeloyl-D-Alanyl-D-Alanine 4-Beta-N-Acetylglucosaminlytransferase (EC 2.4.1.227), encoded by enx:NI40_003515 or lxy:O159_16300.
- UDP-N-acetylglucosamine + MurAc(oyl-L-Ala-D-gamma-Glu-L-Lys-D-Ala-D-Ala)-diphospho- undecaprenol ⇌ Undecaprenyl-diphospho-N-acetylmuramoyl-(N-acetylglucosamine)-L-alanyl-gamma-D-glutamyl-L-lysyl-D-alanyl-D-alanine + UDP in the cytosol. Udp-N-Acetyl-D-Glucosamine:N-Acetyl-Alpha-D-Muramyl(Oyl-L-Ala-Gamma-D-Glu-L-Lys-D-Ala-D-Ala)-Diphosphoundecaprenol 4-Beta-N-Acetylglucosaminlytransferase (EC 2.4.1.227), encoded by enx:NI40_003515 or lxy:O159_16300.
- UDP-N-acetylmuramoyl-L-alanyl-D-glutamyl-L-lysine + ATP + Ala-Ala ⇌ UDP-N-acetylmuramoyl-L-alanyl-D-glutamyl-L-lysyl-D-alanyl-D-alanine + ADP + Phosphate + H+ in the cytosol. Udp-N-Acetylmuramoyl-L-Alanyl-D-Glutamyl-L-Lysine:Alanyl-D-Alanine Ligase (Adp-Forming) (EC 6.3.2.10), encoded by kim:G3T16_04170 or halk:CUU95_12670 or enx:NI40_003495 or hmo:HM1_1592.